Lysine biosynthesis in Leminorella richardii
Subsystem of 158841.3 (emmamglass/ProbioticsAndWomensHealth), a genome-scale metabolic model of Leminorella richardii. It holds 11 reactions and 22 genes.
The model file names no subsystems; reactions are grouped by the subsystem or pathway that their identifiers have in BiGG, VMH, KEGG or MetaCyc, so a group may be only a fragment of its pathway.
The model names genes by KEGG entries, such as lri:NCTC12151_00331. These are probably homologs, not this organism's own genes.

1. N-Succinyl-L-2,6-Diaminoheptanedioate:2-Oxoglutarate Amino-Transferase (rxn03087_c), EC 2.6.1.17
   N-Succinyl-L-2,6-diaminopimelate + 2-Oxoglutarate <-> N-Succinyl-L-2-amino-6-oxopimelate + L-Glutamate  (cytosol)
   Genes: lri:NCTC12151_00331

2. 2-Aminoadipic Aminotransferase (rxn17384_c), EC 2.6.1.39
   L-2-Aminoadipate + 2-Oxoglutarate <-> 2-Oxoadipate + L-Glutamate  (cytosol)
   Genes: hhl:Halha_1641 or dfg:B0537_08985 or dai:Desaci_2415 or clb:Clo1100_2190 or pft:JBW_04222 or ctm:Cabther_A1999

3. Succinyl-Coa:2,3,4,5-Tetrahydropyridine-2,6-Dicarboxylate N-Succinyltransferase (rxn03031_c), EC 2.3.1.117
   H2O + Succinyl-CoA + tetrahydrodipicolinate <-> N-Succinyl-L-2-amino-6-oxopimelate + CoA  (cytosol)
   Genes: lri:NCTC12151_00707

4. (S)-2,3,4,5-tetrahydropyridine-2,6-dicarboxylate:NAD(P)+ oxidoreductase (rxn27816_c), EC 1.3.1.26
   tetrahydrodipicolinate + NAD <-> Dihydrodipicolinate + NADH + H+  (cytosol)
   Genes: lri:NCTC12151_02658

5. (S)-2,3,4,5-tetrahydropyridine-2,6-dicarboxylate:NAD(P)+ oxidoreductase (rxn27815_c), EC 1.3.1.26
   NADP + tetrahydrodipicolinate <-> NADPH + H+ + Dihydrodipicolinate  (cytosol)
   Genes: lri:NCTC12151_02658

6. N-Succinyl-LL-2,6-diaminoheptanedioate amidohydrolase (rxn01973_c), EC 3.5.1.18
   N-Succinyl-L-2,6-diaminopimelate + H2O <-> LL-2,6-Diaminopimelate + Succinate  (cytosol)
   Genes: lri:NCTC12151_00992 or aab:A4R43_00390 or bkw:BkAM31D_22535 or bcoh:BC6307_22675

7. DAPE (rxn27789_c), EC 5.1.1.7
   LL-2,6-Diaminopimelate <-> meso-2,6-Diaminopimelate  (cytosol)
   Genes: lri:NCTC12151_03564

8. meso-2,6-diaminoheptanedioate:NADP+ oxidoreductase (deaminating) (rxn01991_c), EC 1.4.1.16
   meso-2,6-Diaminopimelate + H2O + NADP <-> L-2-Amino-6-oxopimelate + NADPH + NH3 + H+  (cytosol)
   Genes: lri:NCTC12151_02519

9. DAP-decarboxylase (rxn27788_c), EC 4.1.1.20
   H+ + meso-2,6-Diaminopimelate -> L-Lysine + CO2  (cytosol)
   Genes: bbk:BARBAKC583_0757 or lri:NCTC12151_03565

10. Udp-N-Acetylmuramoyl-L-Alanyl-D-Glutamate:(L)-Meso-2,6-Diaminoheptanedioate Gamma-Ligase (Adp-Forming) (rxn02011_c), EC 6.3.2.13
   ATP + meso-2,6-Diaminopimelate + UDP-N-acetylmuramoyl-L-alanyl-D-glutamate -> UDP-N-acetylmuramoyl-L-alanyl-D-gamma-glutamyl-meso-2-6-diaminopimelate + ADP + Phosphate + H+  (cytosol)
   Genes: lri:NCTC12151_02617

11. UDP-N-acetylmuramoyl-L-alanyl-D-glutamyl-meso-2,6-diaminopimeloyl-D-alanyl-D-alanine synthetase (rxn13914_c), EC 6.3.2.10, 6.3.2.15
   Ala-Ala + UDP-N-acetylmuramoyl-L-alanyl-D-gamma-glutamyl-meso-2-6-diaminopimelate + ATP <-> UDP-N-acetylmuramoyl-L-alanyl-D-glutamyl-6-carboxy-L-lysyl-D-alanyl- D-alanine + ADP + Phosphate + H+  (cytosol)
   Genes: net:Neut_0908 or halk:CUU95_12670 or lri:NCTC12151_02616 or hmo:HM1_1592